Pathway: Valine, leucine and isoleucine degradation - Nakaseomyces glabratus
KEGG pathway cgr00280
Organism: Nakaseomyces glabratus (Eukaryotes > Fungi > Ascomycetes > Saccharomycetes)
Genes are placed on KEGG's reference pathway by orthology. The organism may not use every step.
Class: Metabolism > Amino acid metabolism

Reactions:
  L-Leucine <=> 4-Methyl-2-oxopentanoate. L-Leucine + 2-Oxoglutarate <=> 4-Methyl-2-oxopentanoate + L-Glutamate (R01090, EC 2.6.1.42). Catalysed by branched-chain amino acid aminotransferase: BAT1 (2887857), BAT2 (2891150).
  Enzyme N6-(dihydrolipoyl)lysine => Enzyme N6-(lipoyl)lysine. Enzyme N6-(dihydrolipoyl)lysine + NAD+ <=> Enzyme N6-(lipoyl)lysine + NADH + H+ (R07618, EC 1.8.1.4). Catalysed by dihydrolipoyl dehydrogenase: IRC15 (2887935).
  2-Methylacetoacetyl-CoA => Propanoyl-CoA + Acetyl-CoA. Propanoyl-CoA + Acetyl-CoA <=> CoA + 2-Methylacetoacetyl-CoA (R00927, EC 2.3.1.16). Catalysed by acetyl-CoA acyltransferase 1: GVI51_H06677 (2888768).
  Acetyl-CoA <=> Acetoacetyl-CoA. 2 Acetyl-CoA <=> CoA + Acetoacetyl-CoA (R00238, EC 2.3.1.16, 2.3.1.9). Catalysed by acetyl-CoA C-acetyltransferase: GVI51_L12309 (2890696); acetyl-CoA acyltransferase 1: GVI51_H06677.
  Acetyl-CoA + Acetoacetyl-CoA => (S)-3-Hydroxy-3-methylglutaryl-CoA. (S)-3-Hydroxy-3-methylglutaryl-CoA + CoA <=> Acetyl-CoA + H2O + Acetoacetyl-CoA (R01978, EC 2.3.3.10). Catalysed by hydroxymethylglutaryl-CoA synthase: ERG13 (2888529).
  (S)-3-Hydroxyisobutyryl-CoA => (S)-3-Hydroxyisobutyrate. (S)-3-Hydroxyisobutyryl-CoA + H2O <=> CoA + (S)-3-Hydroxyisobutyrate (R05064, EC 3.1.2.4). Catalysed by 3-hydroxyisobutyryl-CoA hydrolase: GVI51_K11803 (2889963).
  (S)-Methylmalonate semialdehyde => Methylmalonate. (S)-Methylmalonate semialdehyde + NAD+ + H2O <=> Methylmalonate + NADH + H+ (R03869, EC 1.2.1.3). Catalysed by aldehyde dehydrogenase (NAD+): ALD4 (2887157), GVI51_F07337 (2887829), GVI51_H04983 (2888474), ALD5 (2889731), HFD1 (2890178).
  L-Valine <=> 3-Methyl-2-oxobutanoic acid. L-Valine + 2-Oxoglutarate <=> 3-Methyl-2-oxobutanoic acid + L-Glutamate (R01214, EC 2.6.1.42). Catalysed by branched-chain amino acid aminotransferase: BAT1, BAT2.
  L-Isoleucine <=> (S)-3-Methyl-2-oxopentanoic acid. L-Isoleucine + 2-Oxoglutarate <=> (S)-3-Methyl-2-oxopentanoic acid + L-Glutamate (R02199, EC 2.6.1.42). Catalysed by branched-chain amino acid aminotransferase: BAT1, BAT2.
  L-3-Aminoisobutanoate <=> (S)-Methylmalonate semialdehyde. L-3-Aminoisobutanoate + 2-Oxoglutarate <=> (S)-Methylmalonate semialdehyde + L-Glutamate (R04188, EC 2.6.1.22). Catalysed by 4-aminobutyrate aminotransferase / (S)-3-amino-2-methylpropionate transaminase: GVI51_D03971 (2887071).

Compounds on the reference map, across all species:
Acetyl-CoA; Thiamin diphosphate; Succinyl-CoA; Propanoyl-CoA; L-Leucine; 3-Methyl-2-oxobutanoic acid; Acetoacetate; L-Valine; 4-Methyl-2-oxopentanoate; Acetoacetyl-CoA; 2-Methyl-3-oxopropanoate; (S)-3-Hydroxy-3-methylglutaryl-CoA; L-Isoleucine; 2-Methylpropanoyl-CoA; (S)-3-Methyl-2-oxopentanoic acid; (S)-Methylmalonyl-CoA; (R)-3-Amino-2-methylpropanoate; (R)-Methylmalonyl-CoA; Methylmalonate; 3-Methylbutanoyl-CoA; 3-Methylcrotonyl-CoA; 3-Methylglutaconyl-CoA; L-3-Aminoisobutanoate; 2-Methylacetoacetyl-CoA; 2-Methylbut-2-enoyl-CoA; 2-Methylprop-2-enoyl-CoA; (2S,3S)-3-Hydroxy-2-methylbutanoyl-CoA; Branched chain fatty acid; 3-Hydroxyisovaleryl-CoA; (S)-3-Hydroxyisobutyryl-CoA; (S)-3-Hydroxyisobutyrate; (S)-Methylmalonate semialdehyde; Enzyme N6-(lipoyl)lysine; Enzyme N6-(dihydrolipoyl)lysine; 3-Methyl-1-hydroxybutyl-ThPP; [Dihydrolipoyllysine-residue (2-methylpropanoyl)transferase] S-(3-methylbutanoyl)dihydrolipoyllysine; 2-Methyl-1-hydroxypropyl-ThPP; [Dihydrolipoyllysine-residue (2-methylpropanoyl)transferase] S-(2-methylpropanoyl)dihydrolipoyllysine; 2-Methyl-1-hydroxybutyl-ThPP; [Dihydrolipoyllysine-residue (2-methylpropanoyl)transferase] S-(2-methylbutanoyl)dihydrolipoyllysine; (S)-2-Methylbutanoyl-CoA; 3-Hydroxyisovalerate

Related pathways:
  Citrate cycle (TCA cycle); Pyrimidine metabolism; Valine, leucine and isoleucine biosynthesis; Propanoate metabolism; Terpenoid backbone biosynthesis
